Organism: Mus musculus (translated from human by orthology)

Regulation collected from pathway and interaction resources:
1. Dyrk1b (Dual specificity tyrosine-phosphorylation-regulated kinase 1B) acts on [this gene product] [HINT, HPRD, IntAct, PhosphoPoint, SPIKE; PMID 20940704, 32707033, 33961781, 35016035, 14593110, 16189514]
2. Map3k1 acts on [this gene product] [HINT, IntAct, NetPath, PhosphoPoint, SPIKE, Wang; PMID 14743216, 20940704, 17145710]
3. Bmpr1b (Bone morphogenetic protein receptor type-1B) acts on [this gene product] [HPRD, PhosphoPoint; PMID 15761153]
4. Binding partners, no direction known: Hipk2 [HINT, IntAct, Lit-BM-17; PMID 20940704, 33961781, 27307198]; Ywhag [DOMINO, HINT, HPRD, IntAct, SPIKE; PMID 15324660, 36931259]; Znf703 [HINT, IntAct; PMID 21328542, 33961781, 35016035]

Target: Dcaf7
Identifier: P61963
Protein name: DDB1- and CUL4-associated factor 7